Entner-Doudoroff pathway in Thermoflexus hugenholtzii

Genome GCF_018771565.1 (Chloroflexota); 1 of 1 orthologous groups present.

- Eda, 2-keto-3-deoxy-6-phosphogluconate aldolase (COG0800; EC 4.1.2.14): KNN16_RS07510 (WP_303900543.1, 223 aa)
  2-dehydro-3-deoxy-6-phospho-D-gluconate = D-glyceraldehyde 3-phosphate + pyruvate
